G1/S transition

Organism: Chenopodium quinoa
Source: Plant Reactome R-CQI-9640887

Inferred computationally, by protein orthology, from the curated rice pathway; names of forms and residue numbers follow that pathway's proteins.

Part of: Mitosis
Child pathways:
- Assembly of pre-replication complex (followed by: Activation of pre-replication complex)
- Activation of pre-replication complex

Steps in order:

1. Activation of E2F:DP complex
Equation: DP:E2F:RBR => DP:E2F + Homologues of Phospho-RBR1
Location: nucleoplasm
Enzyme or catalyst: Phospho-CDKA:CycD, cyclin-dependent protein serine/threonine kinase activity (EC 2.7.11.22)
Where:
  DP:E2F:RBR = complex of Homologues of DP transcription factor, Homologues of E2F1, Homologues of RBR1
  Homologues of DP transcription factor = any of LOC110700325, LOC110727575
  Homologues of E2F1 = any of LOC110688150, LOC110683583, LOC110683584, LOC110688152
  Homologues of RBR1 = any of LOC110688715, LOC110686378, LOC110697512
  DP:E2F = complex of Homologues of DP transcription factor, Homologues of E2F1
  Homologues of Phospho-RBR1 = any of phospho-AUR62035738 (LOC110688715), phospho-AUR62033843 (LOC110686378), phospho-AUR62041503 (LOC110697512)
  phospho-AUR62035738 (LOC110688715): with phosphorylated residue
  phospho-AUR62033843 (LOC110686378): with phosphorylated residue
  phospho-AUR62041503 (LOC110697512): with phosphorylated residue
  Phospho-CDKA:CycD = complex of CycD, Homologues of Phospho-CDKA-1
  CycD = any of AUR62027855, Homologues of CycD3-2, Homologues of CycD4-1
  Homologues of CycD3-2 = any of LOC110682350, LOC110682574
  Homologues of CycD4-1 = any of LOC110723778, AUR62009608, AUR62027180, AUR62019014
  Homologues of Phospho-CDKA-1 = any of phospho-AUR62014343 (LOC110724634), phospho-AUR62019085
  phospho-AUR62014343 (LOC110724634): with phosphorylated residue
  phospho-AUR62019085: with phosphorylated residue

Members (sub-pathways included) (53): AUR62005646, AUR62009608, AUR62013424, AUR62019014, AUR62019085, AUR62020110, AUR62027180, AUR62027855, AUR62038821, AUR62042764, AUR62043704, LOC110682319, LOC110682350, LOC110682574, LOC110683255, LOC110683583, LOC110683584, LOC110686378, LOC110688150, LOC110688152, LOC110688288, LOC110688715, LOC110690555, LOC110692114, LOC110696311, LOC110696568, LOC110697512, LOC110700325, LOC110700711, LOC110704356, LOC110705144, LOC110705342, LOC110707289, LOC110710439, LOC110710474, LOC110711441, LOC110712536, LOC110713220, LOC110714327, LOC110717949, LOC110718213, LOC110723778, LOC110724634, LOC110726335, LOC110727575, LOC110728599, LOC110731549, LOC110732030, LOC110733051, LOC110734304, LOC110736207, LOC110737962, LOC110739306